(R)-pantothenate biosynthesis in Mageeibacillus indolicus UPII9-5

Class: Cofactor biosynthesis. Proteins placed by automatic annotation (unreviewed entries).

Sub-pathway: (R)-pantoate from 3-methyl-2-oxobutanoate
Step 2 of 2: 2-dehydropantoate 2-reductase (EC 1.1.1.169). Genes: HMPREF0868_0402 (D3R0N3)
  (R)-pantoate + NADP(+) = 2-dehydropantoate + NADPH + H(+) [RHEA:16233]
